CDP-diacylglycerol biosynthesis in Bacteroides acidifaciens

Class: Phospholipid metabolism. Proteins placed by automatic annotation (unreviewed entries).

Sub-pathway: CDP-diacylglycerol from sn-glycerol 3-phosphate
Step 3 of 3: phosphatidate cytidylyltransferase (EC 2.7.7.41). Genes: E5356_04345 (A0A3L7Z698)
  a 1,2-diacyl-sn-glycero-3-phosphate + CTP + H(+) = a CDP-1,2-diacyl-sn-glycerol + diphosphate [RHEA:16229]
